MapMan bin: Chromatin organisation > DNA methylation > RNA-independent DNA methylation > ASI1-AIPP1-EDM2 chromatin silencing regulator complex
Species: Marchantia polymorpha
Database: MapMan bin assignment (MapMan store resource 538)
Identifier: 12.5.2.5
Parent bin: Chromatin organisation > DNA methylation > RNA-independent DNA methylation
Child terms with annotated genes: Chromatin organisation > DNA methylation > RNA-independent DNA methylation > ASI1-AIPP1-EDM2 chromatin silencing regulator complex > component AIPP1/EDM3 (1); Chromatin organisation > DNA methylation > RNA-independent DNA methylation > ASI1-AIPP1-EDM2 chromatin silencing regulator complex > component EDM2 (1)

Chromatin organisation > DNA methylation > RNA-independent DNA methylation > ASI1-AIPP1-EDM2 chromatin silencing regulator complex > component AIPP1/EDM3 (1):
mapoly0037s0121

Chromatin organisation > DNA methylation > RNA-independent DNA methylation > ASI1-AIPP1-EDM2 chromatin silencing regulator complex > component EDM2 (1):
- mapoly0028s0116
